# Mannose type O-glycan biosynthesis - Aspergillus clavatus
KEGG pathway act00515
Organism: Aspergillus clavatus (Eukaryotes > Fungi > Ascomycetes > Eurotiomycetes)
Genes are placed on KEGG's reference pathway by orthology. The organism may not use every step.
Class: Metabolism > Glycan biosynthesis and metabolism

[Reactions]
* Dolichyl phosphate D-mannose + [Protein]-L-serine => (Man)1 (Ser/Thr)1. Dolichyl phosphate D-mannose + [Protein]-L-serine <=> Dolichyl phosphate + G13027 (R07620, EC 2.4.1.109). Catalysed by dolichyl-phosphate-mannose-protein mannosyltransferase: ACLA_026900, ACLA_034400, ACLA_057860.
